Sulfur relay system - Paenibacillus polymyxa CR1
KEGG pathway ppol04122
Organism: Paenibacillus polymyxa CR1 (Prokaryotes > Bacteria > Bacilli > Paenibacillus)
Projected from a reference pathway through KEGG orthologs, so not all of it need apply to this organism.
Class: Genetic Information Processing > Folding, sorting and degradation

## Interactions and regulation (reference wiring, genes placed by orthology)
- Key: -> activation, -| inhibition, => induced expression, =| repressed expression, --- binding, -+- dissociation, ..> indirect effect, -/- lost interaction, ... state change.
- X809_11825 [iscS]/X809_32800 [iscS]/X809_35135 [iscS] -> X809_33535 [TST]
- X809_33405 [moaD]/X809_34035 [moaD]/X809_33400 [moaX] --- X809_34045 [moeB]
- X809_33405 [moaD]/X809_34035 [moaD]/X809_33400 [moaX] -> X809_34040 [MOCS2B]/X809_33400 [moaX]
- X809_11825 [iscS]/X809_32800 [iscS]/X809_35135 [iscS] -> X809_34045 [moeB]
- X809_11825 [iscS]/X809_32800 [iscS]/X809_35135 [iscS] -> X809_32795 [thiI]
- X809_32795 [thiI] --- X809_33395 [thiF]
- X809_29990 [thiS] -> X809_33395 [thiF]

## Genes
- X809_11825: cysteine desulfurase [K04487; EC 2.8.1.7]
- X809_32800: cysteine desulfurase [K04487; EC 2.8.1.7]
- X809_35135: cysteine desulfurase [K04487; EC 2.8.1.7]
- X809_33535: 3-mercaptopyruvate sulfurtransferase [K01011; EC 2.8.1.1, 2.8.1.2]
- X809_35145: thiouridylase [K00566; EC 2.8.1.13]
- X809_34040: molybdopterin synthase subunit 2 [K03635; EC 2.8.1.12]
- X809_33415: molybdenum cofactor biosynthesis protein A [K03639; EC 4.1.99.22]
- X809_34030: molybdenum cofactor biosynthesis protein A [K03639; EC 4.1.99.22]
- X809_33405: molybdopterin biosynthesis protein MoaE [K03636]
- X809_34035: molybdopterin converting factor [K03636]
- X809_33400: molybdopterin converting factor [K21142; EC 2.8.1.12]
- X809_34045: thiamine biosynthesis protein ThiF [K21029; EC 2.7.7.80]
- moaC (X809_06125): molybdenum cofactor biosynthesis protein MoaC [K03637; EC 4.6.1.17]
- X809_06130: molybdenum cofactor biosynthesis protein [K03831; EC 2.7.7.75]
- X809_10655: molybdenum cofactor biosynthesis protein B [K03638; EC 2.7.7.75]
- X809_32795: thiamine biosynthesis protein ThiI [K03151; EC 2.8.1.4]
- X809_29990: thiamine biosynthesis protein ThiS [K03154]
- X809_33395: thiamine biosynthesis protein ThiF [K03148; EC 2.7.7.73]
